Entner-Doudoroff pathway in Acidovorax temperans

Class: Carbohydrate metabolism. Proteins placed by automatic annotation (unreviewed entries).

Member: phosphogluconate dehydratase (EC 4.2.1.12). Genes: edd (RP29_15345, A0A0D7K5Y3)
  6-phospho-D-gluconate = 2-dehydro-3-deoxy-6-phospho-D-gluconate + H2O [RHEA:17277]
